Organism: Atrichornis clamosus. Proteins placed by automatic annotation (unreviewed entries).

Sub-pathway: D-glyceraldehyde 3-phosphate and glycerone phosphate from D-glucose
Step 1 of 4: hexokinase (EC 2.7.1.1); glucokinase (EC 2.7.1.2). Genes: Hk1_1 (ATRCLA_R11024, A0A852P7T0)
  D-glucose + ATP = D-glucose 6-phosphate + ADP + H(+) [RHEA:17825]
  a D-hexose + ATP = a D-hexose 6-phosphate + ADP + H(+) [RHEA:22740]
Step 1 of 4: hexokinase (EC 2.7.1.1); glucokinase (EC 2.7.1.2). Genes: Hk2_1 (ATRCLA_R04656, A0A852NF33), Hk1_0 (ATRCLA_R03051, A0A852NII3), Hk2_0 (ATRCLA_R13716, A0A852NKS2)
  D-glucose + ATP = D-glucose 6-phosphate + ADP + H(+) [RHEA:17825]
  a D-hexose + ATP = a D-hexose 6-phosphate + ADP + H(+) [RHEA:22740]
  D-fructose + ATP = D-fructose 6-phosphate + ADP + H(+) [RHEA:16125]
Step 1 of 4: hexokinase (EC 2.7.1.1); glucokinase (EC 2.7.1.2); mannokinase (EC 2.7.1.7). Genes: Gck (ATRCLA_R00771, A0A852P3G8)
  D-glucose + ATP = D-glucose 6-phosphate + ADP + H(+) [RHEA:17825]
  a D-hexose + ATP = a D-hexose 6-phosphate + ADP + H(+) [RHEA:22740]
  D-fructose + ATP = D-fructose 6-phosphate + ADP + H(+) [RHEA:16125]
  D-mannose + ATP = D-mannose 6-phosphate + ADP + H(+) [RHEA:11028]
Step 2 of 4: glucose-6-phosphate isomerase (EC 5.3.1.9). Genes: Gpi (ATRCLA_R11858, A0A852P6J3)
  alpha-D-glucose 6-phosphate = beta-D-fructose 6-phosphate [RHEA:11816]
Step 3 of 4: 6-phosphofructokinase (EC 2.7.1.11). Genes: Pfkp (ATRCLA_R13670, A0A852NGE7), Pfkm (ATRCLA_R07231, A0A852P4L0), Pfkl_1 (ATRCLA_R03207, A0A852PH11), Pfkl_0 (ATRCLA_R03206, A0A852PSB1)
  beta-D-fructose 6-phosphate + ATP = beta-D-fructose 1,6-bisphosphate + ADP + H(+) [RHEA:16109]
Step 4 of 4: fructose-bisphosphate aldolase (EC 4.1.2.13). Genes: Aldob (ATRCLA_R05351, A0A852PCI1), Aldoc (ATRCLA_R04813, A0A852PFC0)
  beta-D-fructose 1,6-bisphosphate = D-glyceraldehyde 3-phosphate + dihydroxyacetone phosphate [RHEA:14729]

Sub-pathway: D-glyceraldehyde 3-phosphate from glycerone phosphate
Step 1 of 1: triose-phosphate isomerase (EC 5.3.1.1); methylglyoxal synthase (EC 4.2.3.3). Genes: Tpi1 (ATRCLA_R07873, A0A852P3S2)
  D-glyceraldehyde 3-phosphate = dihydroxyacetone phosphate [RHEA:18585]
  dihydroxyacetone phosphate = methylglyoxal + phosphate [RHEA:17937]

Sub-pathway: pyruvate from D-glyceraldehyde 3-phosphate
Step 1 of 5: glyceraldehyde-3-phosphate dehydrogenase (phosphorylating) (EC 1.2.1.12); glyceraldehyde-3-phosphate dehydrogenase (NAD(P)(+)) (phosphorylating) (EC 1.2.1.59). Genes: Gapdh (ATRCLA_R11895, A0A852NLP4)
  D-glyceraldehyde 3-phosphate + phosphate + NAD(+) = (2R)-3-phospho-glyceroyl phosphate + NADH + H(+) [RHEA:10300]
  S-nitroso-L-cysteinyl-[GAPDH] + L-cysteinyl-[protein] = L-cysteinyl-[GAPDH] + S-nitroso-L-cysteinyl-[protein] [RHEA:66684]
Step 2 of 5: phosphoglycerate kinase (EC 2.7.2.3). Genes: Pgk (ATRCLA_R03159, A0A852P6K1)
  (2R)-3-phosphoglycerate + ATP = (2R)-3-phospho-glyceroyl phosphate + ADP [RHEA:14801]
Step 4 of 5: phosphopyruvate hydratase (EC 4.2.1.11). Genes: Eno3 (ATRCLA_R14039, A0A852PL09), Eno1 (ATRCLA_R03683, A0A852PL60)
  (2R)-2-phosphoglycerate = phosphoenolpyruvate + H2O [RHEA:10164]
Step 5 of 5: pyruvate kinase (EC 2.7.1.40). Genes: Pkm (ATRCLA_R10318, A0A852PKY3)
  pyruvate + ATP = phosphoenolpyruvate + ADP + H(+) [RHEA:18157]

Not placed at a step:
Other members. Genes: Eno4 (ATRCLA_R11914, A0A852PBY7), Eno2 (ATRCLA_R03594, A0A852PT87)

Pathway: glycolysis (carbohydrate degradation) in Atrichornis clamosus.
